A KEGG organism pathway
Organism: Pseudomonas koreensis (Prokaryotes > Bacteria > other Gammaproteobacteria > Pseudomonas)
Derived from the reference map by orthology, which does not show that the pathway is active here.

[Reaction sequence 1 (genes listed for only part of it)]
(1) Palmitoyl-CoA => trans-Hexadec-2-enoyl-CoA. Palmitoyl-CoA + FAD <=> trans-Hexadec-2-enoyl-CoA + FADH2 (R01279, EC 1.3.8.7, 1.3.8.8, 1.3.99.-). Catalysed by acyl-CoA dehydrogenase: AYO71_11990, AYO71_15495, AYO71_19835; long-chain-acyl-CoA dehydrogenase: AYO71_25370; acyl-CoA dehydrogenase: fadE (AYO71_22915).
(2) trans-Hexadec-2-enoyl-CoA <=> (S)-3-Hydroxyhexadecanoyl-CoA. (S)-3-Hydroxyhexadecanoyl-CoA <=> trans-Hexadec-2-enoyl-CoA + H2O (R04738, EC 4.2.1.17). Catalysed by enoyl-CoA hydratase: AYO71_16395, AYO71_16630; 3-hydroxyacyl-CoA dehydrogenase / enoyl-CoA hydratase / 3-hydroxybutyryl-CoA epimerase: AYO71_11620; 3-hydroxyacyl-CoA dehydrogenase / enoyl-CoA hydratase / 3-hydroxybutyryl-CoA epimerase / enoyl-CoA isomerase: fadB (AYO71_21260).
(3) (S)-3-Hydroxyhexadecanoyl-CoA <=> 3-Oxopalmitoyl-CoA. (S)-3-Hydroxyhexadecanoyl-CoA + NAD+ <=> 3-Oxopalmitoyl-CoA + NADH + H+ (R04737, EC 1.1.1.35). Catalysed by 3-hydroxyacyl-CoA dehydrogenase / enoyl-CoA hydratase / 3-hydroxybutyryl-CoA epimerase: AYO71_11620; 3-hydroxyacyl-CoA dehydrogenase / enoyl-CoA hydratase / 3-hydroxybutyryl-CoA epimerase / enoyl-CoA isomerase: fadB.
(4) 3-Oxopalmitoyl-CoA <=> Tetradecanoyl-CoA + Acetyl-CoA. Tetradecanoyl-CoA + Acetyl-CoA <=> CoA + 3-Oxopalmitoyl-CoA (R03991, EC 2.3.1.16). Catalysed by acetyl-CoA acyltransferase: fadA (AYO71_21255), AYO71_22485.
(5) Tetradecanoyl-CoA => trans-Tetradec-2-enoyl-CoA. Tetradecanoyl-CoA + FAD <=> trans-Tetradec-2-enoyl-CoA + FADH2 (R03990, EC 1.3.8.7, 1.3.8.8, 1.3.99.-). Catalysed by acyl-CoA dehydrogenase: AYO71_11990, AYO71_15495, AYO71_19835; long-chain-acyl-CoA dehydrogenase: AYO71_25370; acyl-CoA dehydrogenase: fadE.
(6) trans-Tetradec-2-enoyl-CoA <=> (S)-3-Hydroxytetradecanoyl-CoA. (S)-3-Hydroxytetradecanoyl-CoA <=> trans-Tetradec-2-enoyl-CoA + H2O (R04740, EC 4.2.1.17). Catalysed by enoyl-CoA hydratase: AYO71_16395, AYO71_16630; 3-hydroxyacyl-CoA dehydrogenase / enoyl-CoA hydratase / 3-hydroxybutyryl-CoA epimerase: AYO71_11620; 3-hydroxyacyl-CoA dehydrogenase / enoyl-CoA hydratase / 3-hydroxybutyryl-CoA epimerase / enoyl-CoA isomerase: fadB.
(7) (S)-3-Hydroxytetradecanoyl-CoA <=> 3-Oxotetradecanoyl-CoA. (S)-3-Hydroxytetradecanoyl-CoA + NAD+ <=> 3-Oxotetradecanoyl-CoA + NADH (R04739, EC 1.1.1.35). Catalysed by 3-hydroxyacyl-CoA dehydrogenase / enoyl-CoA hydratase / 3-hydroxybutyryl-CoA epimerase: AYO71_11620; 3-hydroxyacyl-CoA dehydrogenase / enoyl-CoA hydratase / 3-hydroxybutyryl-CoA epimerase / enoyl-CoA isomerase: fadB.
(8) 3-Oxotetradecanoyl-CoA <=> Lauroyl-CoA + Acetyl-CoA. Lauroyl-CoA + Acetyl-CoA <=> CoA + 3-Oxotetradecanoyl-CoA (R03858, EC 2.3.1.16). Catalysed by acetyl-CoA acyltransferase: fadA, AYO71_22485.
(9) Lauroyl-CoA => 2-trans-Dodecenoyl-CoA. Lauroyl-CoA + FAD <=> 2-trans-Dodecenoyl-CoA + FADH2 (R03857, EC 1.3.8.7, 1.3.8.8, 1.3.99.-). Catalysed by acyl-CoA dehydrogenase: AYO71_11990, AYO71_15495, AYO71_19835; long-chain-acyl-CoA dehydrogenase: AYO71_25370; acyl-CoA dehydrogenase: fadE.
(10) 2-trans-Dodecenoyl-CoA <=> (S)-3-Hydroxydodecanoyl-CoA. (S)-3-Hydroxydodecanoyl-CoA <=> 2-trans-Dodecenoyl-CoA + H2O (R04170, EC 4.2.1.17). Catalysed by enoyl-CoA hydratase: AYO71_16395, AYO71_16630; 3-hydroxyacyl-CoA dehydrogenase / enoyl-CoA hydratase / 3-hydroxybutyryl-CoA epimerase: AYO71_11620; 3-hydroxyacyl-CoA dehydrogenase / enoyl-CoA hydratase / 3-hydroxybutyryl-CoA epimerase / enoyl-CoA isomerase: fadB.
(11) (S)-3-Hydroxydodecanoyl-CoA <=> 3-Oxododecanoyl-CoA. (S)-3-Hydroxydodecanoyl-CoA + NAD+ <=> 3-Oxododecanoyl-CoA + NADH + H+ (R04741, EC 1.1.1.35). Catalysed by 3-hydroxyacyl-CoA dehydrogenase / enoyl-CoA hydratase / 3-hydroxybutyryl-CoA epimerase: AYO71_11620; 3-hydroxyacyl-CoA dehydrogenase / enoyl-CoA hydratase / 3-hydroxybutyryl-CoA epimerase / enoyl-CoA isomerase: fadB.
(12) 3-Oxododecanoyl-CoA <=> Decanoyl-CoA + Acetyl-CoA. Decanoyl-CoA + Acetyl-CoA <=> CoA + 3-Oxododecanoyl-CoA (R04742, EC 2.3.1.16). Catalysed by acetyl-CoA acyltransferase: fadA, AYO71_22485.
(13) Decanoyl-CoA => trans-Dec-2-enoyl-CoA. Decanoyl-CoA + FAD <=> trans-Dec-2-enoyl-CoA + FADH2 (R04754, EC 1.3.8.7, 1.3.8.8, 1.3.99.-). Catalysed by acyl-CoA dehydrogenase: AYO71_11990, AYO71_15495, AYO71_19835; long-chain-acyl-CoA dehydrogenase: AYO71_25370; acyl-CoA dehydrogenase: fadE.
(14) trans-Dec-2-enoyl-CoA <=> (S)-Hydroxydecanoyl-CoA. (S)-Hydroxydecanoyl-CoA <=> trans-Dec-2-enoyl-CoA + H2O (R04744, EC 4.2.1.17). Catalysed by enoyl-CoA hydratase: AYO71_16395, AYO71_16630; 3-hydroxyacyl-CoA dehydrogenase / enoyl-CoA hydratase / 3-hydroxybutyryl-CoA epimerase: AYO71_11620; 3-hydroxyacyl-CoA dehydrogenase / enoyl-CoA hydratase / 3-hydroxybutyryl-CoA epimerase / enoyl-CoA isomerase: fadB.
(15) (S)-Hydroxydecanoyl-CoA <=> 3-Oxodecanoyl-CoA. Reaction R04743. No gene is listed for this step.
(16) 3-Oxodecanoyl-CoA <=> Octanoyl-CoA + Acetyl-CoA. Octanoyl-CoA + Acetyl-CoA <=> CoA + 3-Oxodecanoyl-CoA (R03778, EC 2.3.1.16). Catalysed by acetyl-CoA acyltransferase: fadA, AYO71_22485.
(17) Octanoyl-CoA => trans-Oct-2-enoyl-CoA. Octanoyl-CoA + FAD <=> trans-Oct-2-enoyl-CoA + FADH2 (R03777, EC 1.3.8.7, 1.3.8.8, 1.3.99.-). Catalysed by acyl-CoA dehydrogenase: AYO71_11990, AYO71_15495, AYO71_19835; long-chain-acyl-CoA dehydrogenase: AYO71_25370; acyl-CoA dehydrogenase: fadE.
(18) trans-Oct-2-enoyl-CoA <=> (S)-3-Hydroxyoctanoyl-CoA. (S)-3-Hydroxyoctanoyl-CoA <=> trans-Oct-2-enoyl-CoA + H2O (R04746, EC 4.2.1.17). Catalysed by enoyl-CoA hydratase: AYO71_16395, AYO71_16630; 3-hydroxyacyl-CoA dehydrogenase / enoyl-CoA hydratase / 3-hydroxybutyryl-CoA epimerase: AYO71_11620; 3-hydroxyacyl-CoA dehydrogenase / enoyl-CoA hydratase / 3-hydroxybutyryl-CoA epimerase / enoyl-CoA isomerase: fadB.
(19) (S)-3-Hydroxyoctanoyl-CoA <=> 3-Oxooctanoyl-CoA. (S)-3-Hydroxyoctanoyl-CoA + NAD+ <=> 3-Oxooctanoyl-CoA + NADH + H+ (R04745, EC 1.1.1.35). Catalysed by 3-hydroxyacyl-CoA dehydrogenase / enoyl-CoA hydratase / 3-hydroxybutyryl-CoA epimerase: AYO71_11620; 3-hydroxyacyl-CoA dehydrogenase / enoyl-CoA hydratase / 3-hydroxybutyryl-CoA epimerase / enoyl-CoA isomerase: fadB.
(20) 3-Oxooctanoyl-CoA <=> Hexanoyl-CoA + Acetyl-CoA. Hexanoyl-CoA + Acetyl-CoA <=> CoA + 3-Oxooctanoyl-CoA (R04747, EC 2.3.1.16). Catalysed by acetyl-CoA acyltransferase: fadA, AYO71_22485.
(21) Hexanoyl-CoA => trans-Hex-2-enoyl-CoA. Hexanoyl-CoA + FAD <=> trans-Hex-2-enoyl-CoA + FADH2 (R04751, EC 1.3.8.1, 1.3.8.7, 1.3.8.8, 1.3.99.-). Catalysed by butyryl-CoA dehydrogenase: AYO71_16390; acyl-CoA dehydrogenase: AYO71_11990, AYO71_15495, AYO71_19835; long-chain-acyl-CoA dehydrogenase: AYO71_25370; acyl-CoA dehydrogenase: fadE.
(22) trans-Hex-2-enoyl-CoA <=> (S)-Hydroxyhexanoyl-CoA. (S)-Hydroxyhexanoyl-CoA <=> trans-Hex-2-enoyl-CoA + H2O (R04749, EC 4.2.1.17). Catalysed by enoyl-CoA hydratase: AYO71_16395, AYO71_16630; 3-hydroxyacyl-CoA dehydrogenase / enoyl-CoA hydratase / 3-hydroxybutyryl-CoA epimerase: AYO71_11620; 3-hydroxyacyl-CoA dehydrogenase / enoyl-CoA hydratase / 3-hydroxybutyryl-CoA epimerase / enoyl-CoA isomerase: fadB.
(23) (S)-Hydroxyhexanoyl-CoA <=> 3-Oxohexanoyl-CoA. (S)-Hydroxyhexanoyl-CoA + NAD+ <=> 3-Oxohexanoyl-CoA + NADH + H+ (R04748, EC 1.1.1.35). Catalysed by 3-hydroxyacyl-CoA dehydrogenase / enoyl-CoA hydratase / 3-hydroxybutyryl-CoA epimerase: AYO71_11620; 3-hydroxyacyl-CoA dehydrogenase / enoyl-CoA hydratase / 3-hydroxybutyryl-CoA epimerase / enoyl-CoA isomerase: fadB.
(24) 3-Oxohexanoyl-CoA <=> Butanoyl-CoA + Acetyl-CoA. Acetyl-CoA + Butanoyl-CoA <=> CoA + 3-Oxohexanoyl-CoA (R01177, EC 2.3.1.16, 2.3.1.9). Catalysed by acetyl-CoA C-acetyltransferase: AYO71_06085, AYO71_11615, AYO71_13430, AYO71_16385; acetyl-CoA acyltransferase: fadA, AYO71_22485.
(25) Butanoyl-CoA => Crotonoyl-CoA. Butanoyl-CoA + FAD <=> FADH2 + Crotonoyl-CoA (R01175, EC 1.3.8.1, 1.3.8.7, 1.3.99.-). Catalysed by butyryl-CoA dehydrogenase: AYO71_16390; acyl-CoA dehydrogenase: AYO71_11990, AYO71_15495, AYO71_19835; acyl-CoA dehydrogenase: fadE.
(26) Crotonoyl-CoA <=> (S)-3-Hydroxybutanoyl-CoA. (S)-3-Hydroxybutanoyl-CoA <=> Crotonoyl-CoA + H2O (R03026, EC 4.2.1.17). Catalysed by enoyl-CoA hydratase: AYO71_16395, AYO71_16630; 3-hydroxyacyl-CoA dehydrogenase / enoyl-CoA hydratase / 3-hydroxybutyryl-CoA epimerase: AYO71_11620; 3-hydroxyacyl-CoA dehydrogenase / enoyl-CoA hydratase / 3-hydroxybutyryl-CoA epimerase / enoyl-CoA isomerase: fadB.
(27) (S)-3-Hydroxybutanoyl-CoA <=> Acetoacetyl-CoA. (S)-3-Hydroxybutanoyl-CoA + NAD+ <=> Acetoacetyl-CoA + NADH + H+ (R01975, EC 1.1.1.35). Catalysed by 3-hydroxyacyl-CoA dehydrogenase / enoyl-CoA hydratase / 3-hydroxybutyryl-CoA epimerase: AYO71_11620; 3-hydroxyacyl-CoA dehydrogenase / enoyl-CoA hydratase / 3-hydroxybutyryl-CoA epimerase / enoyl-CoA isomerase: fadB.
(28) Acetoacetyl-CoA <=> Acetyl-CoA. 2 Acetyl-CoA <=> CoA + Acetoacetyl-CoA (R00238, EC 2.3.1.16, 2.3.1.9). Catalysed by acetyl-CoA C-acetyltransferase: AYO71_06085, AYO71_11615, AYO71_13430, AYO71_16385; acetyl-CoA acyltransferase: fadA, AYO71_22485.

[Further reactions]
  Hexadecanoic acid <=> Palmitoyl-CoA. ATP + Hexadecanoic acid + CoA <=> AMP + Palmitoyl-CoA + Diphosphate (R01280, EC 6.2.1.3). Catalysed by long-chain-fatty-acid---CoA ligase: AYO71_23710, AYO71_23715, AYO71_23040.
  (S)-3-Hydroxybutanoyl-CoA <=> (R)-3-Hydroxybutanoyl-CoA (R03276, EC 5.1.2.3). Catalysed by 3-hydroxyacyl-CoA dehydrogenase / enoyl-CoA hydratase / 3-hydroxybutyryl-CoA epimerase: AYO71_11620; 3-hydroxyacyl-CoA dehydrogenase / enoyl-CoA hydratase / 3-hydroxybutyryl-CoA epimerase / enoyl-CoA isomerase: fadB.
  Glutaryl-CoA => Crotonoyl-CoA. Glutaryl-CoA + FAD <=> FADH2 + Crotonoyl-CoA + CO2 (R02487, EC 1.3.8.6). Catalysed by glutaryl-CoA dehydrogenase: AYO71_03505.
  cis,cis-3,6-Dodecadienoyl-CoA <=> trans,cis-Lauro-2,6-dienoyl-CoA (R04756, EC 5.3.3.8). Catalysed by 3-hydroxyacyl-CoA dehydrogenase / enoyl-CoA hydratase / 3-hydroxybutyryl-CoA epimerase / enoyl-CoA isomerase: fadB.
  Primary alcohol <=> Aldehyde. Primary alcohol + NAD+ <=> Aldehyde + NADH + H+ (R00623, EC 1.1.1.1). Catalysed by S-(hydroxymethyl)glutathione dehydrogenase / alcohol dehydrogenase: AYO71_08365; alcohol dehydrogenase: AYO71_09260.
  Oxidized rubredoxin => Reduced rubredoxin. 2 Reduced rubredoxin + NAD+ + H+ <=> 2 Oxidized rubredoxin + NADH (R02000, EC 1.18.1.1). Catalysed by rubredoxin---NAD+ reductase: AYO71_00595.

The pathway described above: Fatty acid degradation - Pseudomonas koreensis
KEGG pathway pkr00071
Class: Metabolism > Lipid metabolism

[Modules complete in this genome]
  beta-Oxidation, acyl-CoA synthesis (M00086)
  beta-Oxidation (M00087)
